# Nucleotide metabolism > deoxynucleotides > biosynthesis

Organism: Vaccinium macrocarpon
Source: MapMan bin assignment (PLAZA 5.0)

Nucleotide metabolism > deoxynucleotides > biosynthesis > ribonucleoside-diphosphate reductase heterodimer (2):
- vmacro08268
- vmacro18647

Nucleotide metabolism > deoxynucleotides > biosynthesis > thymidylate synthase (1):
vmacro02088

Identifier: 6.3.1
Parent bin: Nucleotide metabolism > deoxynucleotides
Child terms with annotated genes: Nucleotide metabolism > deoxynucleotides > biosynthesis > ribonucleoside-diphosphate reductase heterodimer (2); Nucleotide metabolism > deoxynucleotides > biosynthesis > thymidylate synthase (1)
